Fatty acid metabolism in Drosophila erecta

Class: Lipid metabolism. Proteins placed by automatic annotation (unreviewed entries).

Other members. Genes: Dere\GG21223 (Dere_GG21223, B3NKZ8)
